One subsystem of EMBL GEMs Gemmata obscuriglobus UQM 2246, a genome-scale metabolic model of Gemmata obscuriglobus UQM 2246: 3 reactions and 1 gene.
The model file names no subsystems; reactions are grouped by the subsystem or pathway that their identifiers have in BiGG, VMH, KEGG or MetaCyc, so a group may be only a fragment of its pathway.

1. Dehydrogluconokinase, EC 2.7.1.13
   ATP + 2 H+ + 2-Dehydro-D-gluconate => ADP + 6-Phospho-2-dehydro-D-gluconate  (cytosol)

2. Phosphogluconate 2 dehydrogenase, EC 1.1.1.43
   Nicotinamide adenine dinucleotide phosphate - reduced + 6-Phospho-2-dehydro-D-gluconate <=> 6-Phospho-D-gluconate + 2 H+ + Nicotinamide adenine dinucleotide phosphate  (cytosol)
   Genes: WP_010038953.1

3. GADktpp, EC 1.1.99.3
   Flavin adenine dinucleotide oxidized [cytosol] + D-Gluconate [periplasm] <=> Flavin adenine dinucleotide reduced [cytosol] + 2-Dehydro-D-gluconate [periplasm]

Subsystem: Glycolysis